gluconeogenesis I

Organism: Zea mays CML52
Source: MaizeGDB_E2P2_CML52 E2P2 pathway table (computationally predicted pathway/genome database)

Identifier: GLUCONEO-PWY
Pathway class: Gluconeogenesis
Linked pathways: (S)-malate -> acetyl-CoA + H2O + glyoxylate => H+ + (S)-malate + coenzyme A
Evidence in the reference record: experimental

Summary (from the reference record of this pathway):
Gluconeogenesis is the generation of glucose from non-sugar carbon substrates like pyruvate, lactate, glycerol and a variety of amino acids. The conversion of amino acids into sugars occurs through the release of acetyl-CoA during their oxidation (e.g. fatty acid β-oxidation II (peroxisome)), which is then converted into oxaloacetate via the glyoxylate cycle. Pyruvate orthophosphate dikinase (PPDK), which catalyzes the conversion of pyruvate into phosphoenolpyruvate (PEP), is known for its role in C4 photosynthesis but has no established function in C3 plants. In Arabidopsis thaliana, one gene is thought to encode this enzyme. It has been proposed that it might provide a source of PEP to gluconeogenesis although this remains to be ascertained [PMID 16915520]. Although many of the steps in the gluconeogenesis pathways are shared with those of the glycolysis IV (plant cytosol), gluconeogenesis cannot be considered as a reversible occurrence of glycolysis because the three irreversible steps in glycolysis are bypassed in gluconeogenesis. Indeed, this mechanism ensures that both pathways do not function at the same time. One of these bypasses is the conversion step from fructose 1,6-bisphosphate to β-D-fructofuranose 6-phosphate: the glycolytic reaction is irreversibly catalyzed by phosphofructokinase, whereas, in gluconeogenesis, this is performed by a fructose-1.6-bisphosphatase. Further details concerning the regulation of gluconeogenesis/glycolysis can be found in. Note: The existence of this pathway in poplar has been computationally predicted. A preliminary review by a curator, based on various criteria, indicates that the pathway might be relevant in poplar. Nevertheless, the existence of this pathway in poplar has not been experimentally verified. For more information on the pathway please refer to the corresponding PlantCyc pathway linked to this page.

Reaction steps:
1. (S)-malate + NAD+ <=> oxaloacetate + NADH + H+ (EC 1.1.1.37; MALATE-DEH-RXN)
   enzyme: (S)-malate dehydrogenase (NAD(+), oxaloacetate-forming), encoded by Zm00019ab040520, Zm00019ab045240, Zm00019ab057550, Zm00019ab072440, Zm00019ab128460, Zm00019ab149080, Zm00019ab169500, Zm00019ab178060, Zm00019ab211670, Zm00019ab284510, Zm00019ab292390, Zm00019ab316180, Zm00019ab331660
2. oxaloacetate + ATP <=> CO2 + phosphoenolpyruvate + ADP (EC 4.1.1.49; PEPCARBOXYKIN-RXN)
   enzyme: phosphoenolpyruvate carboxykinase (ATP), encoded by Zm00019ab011590, Zm00019ab109820, Zm00019ab191480, Zm00019ab247970, Zm00019ab384730, Zm00019ab416030
3. (S)-malate + NAD+ => pyruvate + CO2 + NADH (EC 1.1.1.38; 1.1.1.39-RXN)
   enzyme: malate dehydrogenase (oxaloacetate-decarboxylating), encoded by Zm00019ab310150
4. (S)-malate + NADP+ => pyruvate + CO2 + NADPH (EC 1.1.1.40; MALIC-NADP-RXN)
   enzyme: malate dehydrogenase (oxaloacetate-decarboxylating) (NADP(+)), encoded by Zm00019ab000880, Zm00019ab000920, Zm00019ab011140, Zm00019ab018690, Zm00019ab032770, Zm00019ab038200, Zm00019ab086840, Zm00019ab117570, Zm00019ab145750, Zm00019ab210460, Zm00019ab271710, Zm00019ab274080, Zm00019ab274090, Zm00019ab296720, Zm00019ab337690, Zm00019ab358630, Zm00019ab435520
5. H2O + pyruvate + ATP <=> 2 H+ + phosphate + phosphoenolpyruvate + AMP (EC 2.7.9.2; PEPSYNTH-RXN)
   no enzyme is linked to this step in the database
   follows step 3
6. phosphoenolpyruvate + H2O <=> 2-phospho-D-glycerate (EC 4.2.1.11; 2PGADEHYDRAT-RXN)
   enzyme: phosphopyruvate hydratase, encoded by Zm00019ab005490, Zm00019ab012270, Zm00019ab026830, Zm00019ab066870, Zm00019ab095640, Zm00019ab194280, Zm00019ab199210, Zm00019ab259780, Zm00019ab299430, Zm00019ab361440, Zm00019ab365250, Zm00019ab376620, Zm00019ab384320, Zm00019ab425460, Zm00019ab432580, Zm00019ab439450
   follows step 2
7. 2-phospho-D-glycerate <=> 3-phospho-D-glycerate (EC 5.4.2.12; 3PGAREARR-RXN)
   enzyme: phosphoglycerate mutase (2,3-diphosphoglycerate-independent), encoded by Zm00019ab015990, Zm00019ab030480, Zm00019ab131210, Zm00019ab141270, Zm00019ab336570, Zm00019ab356450, Zm00019ab396830
8. 3-phospho-D-glycerate + ATP <=> 3-phospho-D-glyceroyl phosphate + ADP (EC 2.7.2.3; PHOSGLYPHOS-RXN)
   enzyme: phosphoglycerate kinase, encoded by Zm00019ab046200, Zm00019ab142100, Zm00019ab222810, Zm00019ab279820, Zm00019ab309510, Zm00019ab340270, Zm00019ab423770
9. H+ + 3-phospho-D-glyceroyl phosphate + NADH <=> D-glyceraldehyde 3-phosphate + phosphate + NAD+ (EC 1.2.1.12; GAPOXNPHOSPHN-RXN)
   enzyme: glyceraldehyde-3-phosphate dehydrogenase (phosphorylating), encoded by Zm00019ab006880, Zm00019ab078440, Zm00019ab163650, Zm00019ab173870, Zm00019ab197390, Zm00019ab222880, Zm00019ab238220, Zm00019ab251220, Zm00019ab410550
10. glycerone phosphate <=> D-glyceraldehyde 3-phosphate (EC 5.3.1.1; TRIOSEPISOMERIZATION-RXN)
   enzyme: triose-phosphate isomerase, encoded by Zm00019ab100840, Zm00019ab120290, Zm00019ab307980, Zm00019ab323820, Zm00019ab355350
   follows step 11
11. glycerone phosphate + D-glyceraldehyde 3-phosphate <=> β-D-fructofuranose 1,6-bisphosphate (EC 4.1.2.13; F16ALDOLASE-RXN)
   enzyme: fructose-bisphosphate aldolase, encoded by Zm00019ab060880, Zm00019ab121930, Zm00019ab136680, Zm00019ab149470, Zm00019ab178640, Zm00019ab190970, Zm00019ab322580, Zm00019ab352720, Zm00019ab373380, Zm00019ab394530, Zm00019ab422180, Zm00019ab442120
   follows step 9
12. β-D-fructofuranose 1,6-bisphosphate + H2O => β-D-fructofuranose 6-phosphate + phosphate (EC 3.1.3.11; F16BDEPHOS-RXN; location: periplasm (sensu Gram-negative Bacteria), cytosol)
   enzyme: fructose-bisphosphatase, encoded by Zm00019ab012320, Zm00019ab138710, Zm00019ab336070, Zm00019ab376280
13. β-D-fructofuranose 6-phosphate <=> α-D-glucose 6-phosphate (EC 5.3.1.9; PGLUCISOM-RXN)
   enzyme: glucose-6-phosphate isomerase, encoded by Zm00019ab057680, Zm00019ab098140, Zm00019ab303680

Genes (100): Zm00019ab040520, Zm00019ab045240, Zm00019ab057550, Zm00019ab072440, Zm00019ab128460, Zm00019ab149080, Zm00019ab169500, Zm00019ab178060, Zm00019ab211670, Zm00019ab284510, Zm00019ab292390, Zm00019ab316180, Zm00019ab331660, Zm00019ab011590, Zm00019ab109820, Zm00019ab191480, Zm00019ab247970, Zm00019ab384730, Zm00019ab416030, Zm00019ab310150, Zm00019ab000880, Zm00019ab000920, Zm00019ab011140, Zm00019ab018690, Zm00019ab032770, Zm00019ab038200, Zm00019ab086840, Zm00019ab117570, Zm00019ab145750, Zm00019ab210460, Zm00019ab271710, Zm00019ab274080, Zm00019ab274090, Zm00019ab296720, Zm00019ab337690, Zm00019ab358630, Zm00019ab435520, Zm00019ab005490, Zm00019ab012270, Zm00019ab026830, Zm00019ab066870, Zm00019ab095640, Zm00019ab194280, Zm00019ab199210, Zm00019ab259780, Zm00019ab299430, Zm00019ab361440, Zm00019ab365250, Zm00019ab376620, Zm00019ab384320, Zm00019ab425460, Zm00019ab432580, Zm00019ab439450, Zm00019ab015990, Zm00019ab030480, Zm00019ab131210, Zm00019ab141270, Zm00019ab336570, Zm00019ab356450, Zm00019ab396830, Zm00019ab046200, Zm00019ab142100, Zm00019ab222810, Zm00019ab279820, Zm00019ab309510, Zm00019ab340270, Zm00019ab423770, Zm00019ab006880, Zm00019ab078440, Zm00019ab163650, Zm00019ab173870, Zm00019ab197390, Zm00019ab222880, Zm00019ab238220, Zm00019ab251220, Zm00019ab410550, Zm00019ab100840, Zm00019ab120290, Zm00019ab307980, Zm00019ab323820, Zm00019ab355350, Zm00019ab060880, Zm00019ab121930, Zm00019ab136680, Zm00019ab149470, Zm00019ab178640, Zm00019ab190970, Zm00019ab322580, Zm00019ab352720, Zm00019ab373380, Zm00019ab394530, Zm00019ab422180, Zm00019ab442120, Zm00019ab012320, Zm00019ab138710, Zm00019ab336070, Zm00019ab376280, Zm00019ab057680, Zm00019ab098140, Zm00019ab303680
